Pentose phosphate pathway in Listeria ivanovii (strain ATCC BAA-678 / PAM 55)
Subsystem of Path2Models BMID000000140283, a genome-scale metabolic model of Listeria ivanovii (strain ATCC BAA-678 / PAM 55). It holds 21 reactions and 32 genes.
The model assigns no subsystems; reactions are grouped by the KEGG pathway of their KEGG reaction, so a group may be only a fragment of its pathway. Arrows are two-way because the pipeline did not curate directions.

1. D-fructose-1,6-bisphosphate D-glyceraldehyde-3-phosphate-lyase (glycerone-phosphate-forming) (MNXR2184_i), EC 4.1.2.13
   D-fructofuranose 1,6-bisphosphate(4-) <-> D-glyceraldehyde 3-phosphate + glycerone phosphate  (intracellular)
   Genes: LIV_0293 or LIV_2125 or LIV_2126 or LIV_2470
   KEGG R01068, R01070

2. 2-deoxy-D-ribose-5-phosphate acetaldehyde-lyase (D-glyceraldehyde-3-phosphate-forming) (MNXR1794_i), EC 4.1.2.4
   D-glyceraldehyde 3-phosphate + acetaldehyde <-> 2-deoxy-D-ribofuranose 5-phosphate(2-)  (intracellular)
   Genes: LIV_1976
   KEGG R01066

3. R02750 (MNXR34453_i), EC 2.7.1.15
   H(+) + 2-deoxy-D-ribofuranose 5-phosphate(2-) + ADP <-> ATP + Deoxyribose  (intracellular)
   Genes: LIV_2736
   KEGG R02750

4. 2-deoxy-D-ribose 1-phosphate 1,5-phosphomutase (MNXR4396_i), EC 5.4.2.7
   2-deoxy-alpha-D-ribose 1-phosphate(2-) <-> 2-deoxy-D-ribofuranose 5-phosphate(2-)  (intracellular)
   Genes: LIV_1934
   KEGG R02749

5. Sedoheptulose-7-phosphate:D-glyceraldehyde-3-phosphate glycolaldehyde transferase (MNXR56324_i), EC 2.2.1.1
   sedoheptulose 7-phosphate(2-) + D-glyceraldehyde 3-phosphate <-> D-xylulose 5-phosphate(2-) + D-ribose 5-phosphate  (intracellular)
   Genes: LIV_0977 or LIV_0978 or LIV_1256
   KEGG R01641

6. ATP:D-ribose-5-phosphate diphosphotransferase (MNXR55861_i), EC 2.7.6.1
   H(+) + AMP + 5-phosphoribosyl diphosphate <-> ATP + D-ribose 5-phosphate  (intracellular)
   Genes: LIV_0169 or LIV_0414
   KEGG R01049

7. D-Ribose 1,5-phosphomutase (MNXR55844_i), EC 5.4.2.2, 5.4.2.7
   alpha-D-ribose 1-phosphate(2-) <-> D-ribose 5-phosphate  (intracellular)
   Genes: LIV_1934 or LIV_2382
   KEGG R01057

8. ATP:D-ribose 5-phosphotransferase (MNXR57089_i), EC 2.7.1.15
   H(+) + ADP + D-ribose 5-phosphate <-> ATP + beta-D-ribose  (intracellular)
   Genes: LIV_2736
   KEGG R01051

9. D-ribose-5-phosphate aldose-ketose-isomerase (MNXR55894_i), EC 5.3.1.20, 5.3.1.6
   D-ribulose 5-phosphate(2-) <-> D-ribose 5-phosphate  (intracellular)
   Genes: LIV_0403 or LIV_0675 or LIV_0922 or LIV_2582 or LIV_2594
   KEGG R01056

10. D-Ribulose-5-phosphate 3-epimerase (MNXR4653_i), EC 5.1.3.1
   D-xylulose 5-phosphate(2-) <-> D-ribulose 5-phosphate(2-)  (intracellular)
   Genes: LIV_0404 or LIV_0410 or LIV_0674 or LIV_1794 or LIV_2579 or LIV_2581
   KEGG R01529

11. 6-phospho-D-gluconate:NADP+ 2-oxidoreductase (decarboxylating) (MNXR2793_i), EC 1.1.1.-, 1.1.1.44
   CO(2) + D-ribulose 5-phosphate(2-) + NADPH <-> 6-phosphonatooxy-D-gluconate + NADP(+)  (intracellular)
   Genes: LIV_1327
   KEGG R01528

12. 6-Phospho-D-glucono-1,5-lactone lactonohydrolase (MNXR4190_i), EC 3.1.1.31
   H2O + 6-O-phosphono-D-glucono-1,5-lactone <-> H(+) + 6-phosphonatooxy-D-gluconate  (intracellular)
   Genes: LIV_0486
   KEGG R02035

13. ATP:D-Gluconate 6-phosphotransferase (MNXR2794_i), EC 2.7.1.12
   H(+) + 6-phosphonatooxy-D-gluconate + ADP <-> ATP + D-gluconate  (intracellular)
   Genes: LIV_2667
   KEGG R01737

14. D-glucose-6-phosphate:NADP+ 1-oxidoreductase (MNXR2456_i), EC 1.1.1.49
   H(+) + 6-O-phosphono-D-glucono-1,5-lactone + NADPH <-> NADP(+) + beta-D-glucose 6-phosphate(2-)  (intracellular)
   Genes: LIV_1959
   KEGG R00835, R02736

15. alpha-D-Glucose 6-phosphate ketol-isomerase (MNXR6501_i), EC 5.1.3.15, 5.3.1.9
   alpha-D-glucose 6-phosphate(2-) <-> beta-D-glucose 6-phosphate(2-)  (intracellular)
   Genes: LIV_2278
   KEGG R02739

16. D-Fructose 6-phosphate:D-glyceraldehyde-3-phosphate glycolaldehyde transferase (MNXR35646_i), EC 2.2.1.1
   D-xylulose 5-phosphate(2-) + D-erythrose 4-phosphate(2-) <-> D-glyceraldehyde 3-phosphate + beta-D-fructofuranose 6-phosphate(2-)  (intracellular)
   Genes: LIV_0977 or LIV_0978 or LIV_1256
   KEGG R01067, R01830

17. sedoheptulose-7-phosphate:D-glyceraldehyde-3-phosphate glyceronetransferase (MNXR35645_i), EC 2.2.1.2
   D-erythrose 4-phosphate(2-) + beta-D-fructofuranose 6-phosphate(2-) <-> sedoheptulose 7-phosphate(2-) + D-glyceraldehyde 3-phosphate  (intracellular)
   Genes: LIV_2696
   KEGG R01827, R08575

18. ATP:D-fructose-6-phosphate 1-phosphotransferase (MNXR39694_i), EC 2.7.1.11
   H(+) + D-fructofuranose 1,6-bisphosphate(4-) + ADP <-> ATP + beta-D-fructofuranose 6-phosphate(2-)  (intracellular)
   Genes: LIV_1527 or LIV_0768
   KEGG R00756, R04779

19. D-Fructose-1,6-bisphosphate 1-phosphohydrolase (MNXR39683_i), EC 3.1.3.11
   H2O + D-fructofuranose 1,6-bisphosphate(4-) <-> beta-D-fructofuranose 6-phosphate(2-) + phosphate  (intracellular)
   Genes: LIV_0768 or LIV_1527
   KEGG R00762, R04780

20. alpha-D-Glucose 6-phosphate ketol-isomerase (MNXR35757_i), EC 5.3.1.9
   beta-D-fructofuranose 6-phosphate(2-) <-> alpha-D-glucose 6-phosphate(2-)  (intracellular)
   Genes: LIV_2278
   KEGG R02740

21. ADP:D-fructose-6-phosphate 1-phosphotransferase (MNXR39702_i), EC 2.7.1.146
   H(+) + AMP + D-fructofuranose 1,6-bisphosphate(4-) <-> ADP + beta-D-fructofuranose 6-phosphate(2-)  (intracellular)
   Genes: LIV_0768 or LIV_1527
   KEGG R05805, R09084

Genes: LIV_0293, LIV_2125, LIV_2126, LIV_2470, LIV_1527, LIV_0768, LIV_2278, LIV_2736, LIV_1934, LIV_1976, LIV_0169, LIV_0414, LIV_2382, LIV_0977, LIV_0978, LIV_1256, LIV_0403, LIV_0675, LIV_0922, LIV_2582, LIV_2594, LIV_0404, LIV_0410, LIV_0674, LIV_1794, LIV_2579, LIV_2581, LIV_1327, LIV_0486, LIV_1959, LIV_2667, LIV_2696